Hydrogen sulfide biosynthesis in Xylaria flabelliformis

Class: Sulfur metabolism. Proteins placed by automatic annotation (unreviewed entries).

Sub-pathway: sulfite from sulfate
Step 1 of 3: sulfate adenylyltransferase (EC 2.7.7.4); adenylyl-sulfate kinase (EC 2.7.1.25). Genes: MET3 (FHL15_000547, A0A553IE61)
  sulfate + ATP + H(+) = adenosine 5'-phosphosulfate + diphosphate [RHEA:18133]
  adenosine 5'-phosphosulfate + ATP = 3'-phosphoadenylyl sulfate + ADP + H(+) [RHEA:24152]
Step 2 of 3: adenylyl-sulfate kinase (EC 2.7.1.25). Genes: FHL15_000049 (A0A553IEV2)
  adenosine 5'-phosphosulfate + ATP = 3'-phosphoadenylyl sulfate + ADP + H(+) [RHEA:24152]
